Organism: Brevibacillus panacihumi W25. Proteins placed by automatic annotation (unreviewed entries).

Member: beta-ketoacyl-[acyl-carrier-protein] synthase III (EC 2.3.1.180); branched-chain beta-ketoacyl-[acyl-carrier-protein] synthase (EC 2.3.1.300). Genes: fabH (T458_16755, V6M1Y4), fabH (T458_04640, V6MM72)
  malonyl-[ACP] + acetyl-CoA + H(+) = 3-oxobutanoyl-[ACP] + CO2 + CoA [RHEA:12080]
  2-methylpropanoyl-CoA + malonyl-[ACP] + H(+) = 4-methyl-3-oxopentanoyl-[ACP] + CO2 + CoA [RHEA:42268]
  3-methylbutanoyl-CoA + malonyl-[ACP] + H(+) = 5-methyl-3-oxohexanoyl-[ACP] + CO2 + CoA [RHEA:42272]
  (2S)-2-methylbutanoyl-CoA + malonyl-[ACP] + H(+) = (4S)-4-methyl-3-oxohexanoyl-[ACP] + CO2 + CoA [RHEA:42276]
Member: 3-oxoacyl-[acyl-carrier-protein] reductase (EC 1.1.1.100). Genes: T458_16745 (V6M2R1)
  a (3R)-hydroxyacyl-[ACP] + NADP(+) = a 3-oxoacyl-[ACP] + NADPH + H(+) [RHEA:17397]
Member: beta-ketoacyl-[acyl-carrier-protein] synthase I (EC 2.3.1.41); beta-ketoacyl-[acyl-carrier-protein] synthase II (EC 2.3.1.179). Genes: T458_19830 (V6M3D7), T458_16735 (V6M423)
  a fatty acyl-[ACP] + malonyl-[ACP] + H(+) = a 3-oxoacyl-[ACP] + holo-[ACP] + CO2 [RHEA:22836]
  (9Z)-hexadecenoyl-[ACP] + malonyl-[ACP] + H(+) = 3-oxo-(11Z)-octadecenoyl-[ACP] + holo-[ACP] + CO2 [RHEA:55040]
Other members. Genes: acpP (T458_16740, V6M1V6), T458_00875 (V6MBH9), T458_00800 (V6MDA7), T458_02375 (V6ME56)

Pathway: fatty acid biosynthesis (lipid metabolism) in Brevibacillus panacihumi W25.
